N-acetylmuramate degradation in Nonlabens ponticola

Class: Amino-sugar metabolism. Proteins placed by automatic annotation (unreviewed entries).

Member: N-acetylmuramic acid 6-phosphate etherase (EC 4.2.1.126). Genes: murQ (EJ995_10645, A0A3S9MZH9)
  N-acetyl-D-muramate 6-phosphate + H2O = N-acetyl-D-glucosamine 6-phosphate + (R)-lactate [RHEA:26410]
